A KEGG organism pathway
Organism: Microvirga ossetica (Prokaryotes > Bacteria > Alphaproteobacteria > Microvirga)
Genes are placed on KEGG's reference pathway by orthology. The organism may not use every step.

Reaction sequence 1
Step 1: 5-Phospho-alpha-D-ribose 1-diphosphate + L-Glutamine => 5-Phosphoribosylamine. 5-Phosphoribosylamine + Diphosphate + L-Glutamate <=> L-Glutamine + 5-Phospho-alpha-D-ribose 1-diphosphate + H2O (R01072, EC 2.4.2.14). Catalysed by amidophosphoribosyltransferase: BB934_26800.
Step 2: 5-Phosphoribosylamine => 5'-Phosphoribosylglycinamide. ATP + 5-Phosphoribosylamine + Glycine <=> ADP + Orthophosphate + 5'-Phosphoribosylglycinamide (R04144, EC 6.3.4.13). Catalysed by phosphoribosylamine---glycine ligase: BB934_06625.
Step 3: 5'-Phosphoribosylglycinamide => 5'-Phosphoribosyl-N-formylglycinamide. 10-Formyltetrahydrofolate + 5'-Phosphoribosylglycinamide <=> Tetrahydrofolate + 5'-Phosphoribosyl-N-formylglycinamide (R04325, EC 2.1.2.2). Catalysed by phosphoribosylglycinamide formyltransferase 1: BB934_23305. Alternatively: Formate + ATP + 5'-Phosphoribosylglycinamide <=> ADP + Orthophosphate + 5'-Phosphoribosyl-N-formylglycinamide (R06974, EC 6.3.1.21). Catalysed by phosphoribosylglycinamide formyltransferase 2: BB934_00885.
Step 4: 5'-Phosphoribosyl-N-formylglycinamide => 2-(Formamido)-N1-(5'-phosphoribosyl)acetamidine. ATP + 5'-Phosphoribosyl-N-formylglycinamide + L-Glutamine + H2O <=> ADP + Orthophosphate + 2-(Formamido)-N1-(5'-phosphoribosyl)acetamidine + L-Glutamate (R04463, EC 6.3.5.3). Catalysed by phosphoribosylformylglycinamidine synthase subunit PurS: BB934_09400; phosphoribosylformylglycinamidine synthase subunit PurQ / glutaminase: BB934_09405; phosphoribosylformylglycinamidine synthase subunit PurL: BB934_09410.
Step 5: 2-(Formamido)-N1-(5'-phosphoribosyl)acetamidine => Aminoimidazole ribotide. ATP + 2-(Formamido)-N1-(5'-phosphoribosyl)acetamidine <=> ADP + Orthophosphate + Aminoimidazole ribotide (R04208, EC 6.3.3.1). Catalysed by phosphoribosylformylglycinamidine cyclo-ligase: BB934_23310.
Step 6: Aminoimidazole ribotide => 5-Carboxyamino-1-(5-phospho-D-ribosyl)imidazole. ATP + Aminoimidazole ribotide + HCO3- <=> ADP + Orthophosphate + 5-Carboxyamino-1-(5-phospho-D-ribosyl)imidazole (R07404, EC 6.3.4.18). Catalysed by 5-(carboxyamino)imidazole ribonucleotide synthase: BB934_08905.
Step 7: 5-Carboxyamino-1-(5-phospho-D-ribosyl)imidazole <=> 1-(5-Phospho-D-ribosyl)-5-amino-4-imidazolecarboxylate (R07405, EC 5.4.99.18). Catalysed by 5-(carboxyamino)imidazole ribonucleotide mutase: BB934_08900.
Step 8: 1-(5-Phospho-D-ribosyl)-5-amino-4-imidazolecarboxylate <=> 1-(5'-Phosphoribosyl)-5-amino-4-(N-succinocarboxamide)-imidazole. ATP + 1-(5-Phospho-D-ribosyl)-5-amino-4-imidazolecarboxylate + L-Aspartate <=> ADP + Orthophosphate + 1-(5'-Phosphoribosyl)-5-amino-4-(N-succinocarboxamide)-imidazole (R04591, EC 6.3.2.6). Catalysed by phosphoribosylaminoimidazole-succinocarboxamide synthase: BB934_22060, BB934_09390.
Step 9: 1-(5'-Phosphoribosyl)-5-amino-4-(N-succinocarboxamide)-imidazole <=> 1-(5'-Phosphoribosyl)-5-amino-4-imidazolecarboxamide. 1-(5'-Phosphoribosyl)-5-amino-4-(N-succinocarboxamide)-imidazole <=> Fumarate + 1-(5'-Phosphoribosyl)-5-amino-4-imidazolecarboxamide (R04559, EC 4.3.2.2). Catalysed by adenylosuccinate lyase: BB934_20415.
Step 10: 1-(5'-Phosphoribosyl)-5-amino-4-imidazolecarboxamide => 1-(5'-Phosphoribosyl)-5-formamido-4-imidazolecarboxamide. 10-Formyltetrahydrofolate + 1-(5'-Phosphoribosyl)-5-amino-4-imidazolecarboxamide <=> Tetrahydrofolate + 1-(5'-Phosphoribosyl)-5-formamido-4-imidazolecarboxamide (R04560, EC 2.1.2.3). Catalysed by phosphoribosylaminoimidazolecarboxamide formyltransferase / IMP cyclohydrolase: BB934_13515.
Step 11: 1-(5'-Phosphoribosyl)-5-formamido-4-imidazolecarboxamide <=> IMP. IMP + H2O <=> 1-(5'-Phosphoribosyl)-5-formamido-4-imidazolecarboxamide (R01127, EC 3.5.4.10). Catalysed by phosphoribosylaminoimidazolecarboxamide formyltransferase / IMP cyclohydrolase: BB934_13515.

Reaction sequence 2 (genes listed for only part of it)
Step 1: AMP => IMP. Reaction R00181. No gene is listed for this step.
Step 2: IMP => Inosine. IMP + H2O <=> Inosine + Orthophosphate (R01126, EC 3.1.3.5). Catalysed by 5'/3'-nucleotidase: BB934_23475; 5'-nucleotidase / UDP-sugar diphosphatase: BB934_09130.
Step 3: From the substrate of step 1: AMP => Adenosine. AMP + H2O <=> Adenosine + Orthophosphate (R00183, EC 3.1.3.5). Catalysed by 5'/3'-nucleotidase: BB934_23475; 5'-nucleotidase / UDP-sugar diphosphatase: BB934_09130.
Step 4: Adenosine => Inosine. Adenosine + H2O <=> Inosine + Ammonia (R01560, EC 3.5.4.4). Catalysed by purine-nucleoside/S-methyl-5'-thioadenosine phosphorylase / adenosine deaminase: BB934_18260.
Step 5: Inosine <=> Hypoxanthine. Inosine + Orthophosphate <=> Hypoxanthine + alpha-D-Ribose 1-phosphate (R01863, EC 2.4.2.1). Catalysed by purine-nucleoside phosphorylase: BB934_17390; purine-nucleoside/S-methyl-5'-thioadenosine phosphorylase / adenosine deaminase: BB934_18260.
Step 6: Hypoxanthine => Xanthine. Hypoxanthine + NAD+ + H2O <=> Xanthine + NADH + H+ (R01768, EC 1.17.1.4). Catalysed by xanthine dehydrogenase YagR molybdenum-binding subunit: BB934_37275, BB934_32585, BB934_01005, BB934_37035, BB934_34710, BB934_34900; xanthine dehydrogenase YagS FAD-binding subunit: BB934_37270, BB934_32590, BB934_01010, BB934_37040, BB934_34715, BB934_34905; xanthine dehydrogenase small subunit: BB934_04320; xanthine dehydrogenase large subunit: BB934_04315; xanthine dehydrogenase YagT iron-sulfur-binding subunit: BB934_37265, BB934_32595, BB934_01015, BB934_37045, BB934_34720, BB934_34910.
Step 7: Xanthine => Urate. Xanthine + NAD+ + H2O <=> Urate + NADH + H+ (R02103, EC 1.17.1.4). Catalysed by xanthine dehydrogenase YagR molybdenum-binding subunit: BB934_37275, BB934_32585, BB934_01005, BB934_37035, BB934_34710, BB934_34900; xanthine dehydrogenase YagS FAD-binding subunit: BB934_37270, BB934_32590, BB934_01010, BB934_37040, BB934_34715, BB934_34905; xanthine dehydrogenase small subunit: BB934_04320; xanthine dehydrogenase large subunit: BB934_04315; xanthine dehydrogenase YagT iron-sulfur-binding subunit: BB934_37265, BB934_32595, BB934_01015, BB934_37045, BB934_34720, BB934_34910.

Reaction sequence 3
Step 1: IMP => Xanthosine 5'-phosphate. IMP + NAD+ + H2O <=> Xanthosine 5'-phosphate + NADH + H+ (R01130, EC 1.1.1.205). Catalysed by IMP dehydrogenase: BB934_26665.
Step 2: Xanthosine 5'-phosphate => GMP. ATP + Xanthosine 5'-phosphate + Ammonia <=> AMP + Diphosphate + GMP (R01230, EC 6.3.5.2). Catalysed by GMP synthase (glutamine-hydrolysing): BB934_08370, BB934_13690, BB934_26680. Alternatively: ATP + Xanthosine 5'-phosphate + L-Glutamine + H2O <=> AMP + Diphosphate + GMP + L-Glutamate (R01231, EC 6.3.5.2). Catalysed by GMP synthase (glutamine-hydrolysing): BB934_08370, BB934_13690, BB934_26680.
Step 3: GMP <=> GDP. ATP + GMP <=> ADP + GDP (R00332, EC 2.7.4.8). Catalysed by guanylate kinase: BB934_22700.
Step 4: GDP <=> GTP. ATP + GDP <=> ADP + GTP (R00330, EC 2.7.4.6). Catalysed by nucleoside-diphosphate kinase: BB934_23280.

Reaction sequence 4
Step 1: IMP => N6-(1,2-Dicarboxyethyl)-AMP. GTP + IMP + L-Aspartate <=> GDP + Orthophosphate + N6-(1,2-Dicarboxyethyl)-AMP (R01135, EC 6.3.4.4). Catalysed by adenylosuccinate synthase: BB934_08360.
Step 2: N6-(1,2-Dicarboxyethyl)-AMP => AMP. N6-(1,2-Dicarboxyethyl)-AMP <=> Fumarate + AMP (R01083, EC 4.3.2.2). Catalysed by adenylosuccinate lyase: BB934_20415.
Step 3: AMP <=> ADP. ATP + AMP <=> 2 ADP (R00127, EC 2.7.4.3). Catalysed by adenylate kinase: BB934_21020, BB934_44755.
Step 4: ADP <=> ATP. ATP + NDP <=> ADP + Nucleoside triphosphate (R00331, EC 2.7.4.6). Catalysed by nucleoside-diphosphate kinase: BB934_23280.

Reaction sequence 5
Step 1: GMP => Guanosine. GMP + H2O <=> Guanosine + Orthophosphate (R01227, EC 3.1.3.5). Catalysed by 5'/3'-nucleotidase: BB934_23475; 5'-nucleotidase / UDP-sugar diphosphatase: BB934_09130.
Step 2: Guanosine <=> Guanine. Guanosine + Orthophosphate <=> Guanine + alpha-D-Ribose 1-phosphate (R02147, EC 2.4.2.1). Catalysed by purine-nucleoside phosphorylase: BB934_17390; purine-nucleoside/S-methyl-5'-thioadenosine phosphorylase / adenosine deaminase: BB934_18260.
Step 3: Guanine => Xanthine. Guanine + H2O <=> Xanthine + Ammonia (R01676, EC 3.5.4.3). Catalysed by guanine deaminase: BB934_04305.
Step 4: Xanthine => Urate. Reaction R02103 (BB934_37275, BB934_32585, BB934_01005, BB934_37035, BB934_34710, BB934_34900, BB934_37270, BB934_32590, BB934_01010, BB934_37040, BB934_34715, BB934_34905, BB934_04320, BB934_04315, BB934_37265, BB934_32595, BB934_01015, BB934_37045, BB934_34720, BB934_34910), as in step 7 of reaction sequence 2.

Reaction sequence 6
Step 1: ADP => dADP. dADP + Thioredoxin disulfide + H2O <=> Thioredoxin + ADP (R02017, EC 1.17.4.1). Catalysed by ribonucleoside-diphosphate reductase alpha chain: BB934_01740.
Step 2: dADP <=> dATP. ATP + dADP <=> ADP + dATP (R01137, EC 2.7.4.6). Catalysed by nucleoside-diphosphate kinase: BB934_23280.
Step 3: New starting compound: GDP => dGDP. dGDP + Thioredoxin disulfide + H2O <=> GDP + Thioredoxin (R02019, EC 1.17.4.1). Catalysed by ribonucleoside-diphosphate reductase alpha chain: BB934_01740.
Step 4: dGDP <=> dGTP. ATP + dGDP <=> ADP + dGTP (R01857, EC 2.7.4.6). Catalysed by nucleoside-diphosphate kinase: BB934_23280.
Step 5: New starting compound: CDP => dCDP. dCDP + Thioredoxin disulfide + H2O <=> Thioredoxin + CDP (R02024, EC 1.17.4.1). Catalysed by ribonucleoside-diphosphate reductase alpha chain: BB934_01740.
Step 6: dCDP => dCTP. ATP + dCDP <=> ADP + dCTP (R02326, EC 2.7.4.6). Catalysed by nucleoside-diphosphate kinase: BB934_23280.
Step 7: New starting compound: UDP => dUDP. dUDP + Thioredoxin disulfide + H2O <=> Thioredoxin + UDP (R02018, EC 1.17.4.1). Catalysed by ribonucleoside-diphosphate reductase alpha chain: BB934_01740.
Step 8: dUDP => dUTP. ATP + dUDP <=> ADP + dUTP (R02331, EC 2.7.4.6). Catalysed by nucleoside-diphosphate kinase: BB934_23280.

Reaction sequence 7 (genes listed for only part of it)
Step 1: Xanthine => Urate. Reaction R02103 (BB934_37275, BB934_32585, BB934_01005, BB934_37035, BB934_34710, BB934_34900, BB934_37270, BB934_32590, BB934_01010, BB934_37040, BB934_34715, BB934_34905, BB934_04320, BB934_04315, BB934_37265, BB934_32595, BB934_01015, BB934_37045, BB934_34720, BB934_34910), as in step 7 of reaction sequence 2.
Step 2: Urate => 5-Hydroxyisourate. Urate + NADH + H+ + Oxygen <=> 5-Hydroxyisourate + NAD+ + H2O (R09514, EC 1.14.13.113). Catalysed by FAD-dependent urate hydroxylase: BB934_43670.
Step 3: 5-Hydroxyisourate => 5-Hydroxy-2-oxo-4-ureido-2,5-dihydro-1H-imidazole-5-carboxylate. 5-Hydroxyisourate + H2O <=> 5-Hydroxy-2-oxo-4-ureido-2,5-dihydro-1H-imidazole-5-carboxylate (R06601, EC 3.5.2.17). Catalysed by 5-hydroxyisourate hydrolase: BB934_20165.
Step 4: 5-Hydroxy-2-oxo-4-ureido-2,5-dihydro-1H-imidazole-5-carboxylate => (S)-Allantoin. Reaction R06604. No gene is listed for this step.
Step 5: (S)-Allantoin <=> Allantoate. (S)-Allantoin + H2O <=> Allantoate (R02425, EC 3.5.2.5). Catalysed by allantoinase: BB934_39960, BB934_40020; allantoinase: BB934_20170.
Step 6: Allantoate <=> Urea. Reaction R02422. No gene is listed for this step.

Further reactions
D-Ribose 5-phosphate => 5-Phospho-alpha-D-ribose 1-diphosphate. ATP + D-Ribose 5-phosphate <=> AMP + 5-Phospho-alpha-D-ribose 1-diphosphate (R01049, EC 2.7.6.1). Catalysed by ribose-phosphate pyrophosphokinase: BB934_18185.
1-(5'-Phosphoribosyl)-5-amino-4-imidazolecarboxamide <=> 5-Amino-4-imidazolecarboxyamide. 1-(5'-Phosphoribosyl)-5-amino-4-imidazolecarboxamide + Diphosphate <=> 5-Amino-4-imidazolecarboxyamide + 5-Phospho-alpha-D-ribose 1-diphosphate (R04378, EC 2.4.2.7). Catalysed by adenine phosphoribosyltransferase: BB934_18125.
AMP => Adenine. AMP + H2O <=> Adenine + D-Ribose 5-phosphate (R00182, EC 3.2.2.4). Catalysed by AMP nucleosidase: BB934_18960.
Adenine => Hypoxanthine. Adenine + H2O <=> Hypoxanthine + Ammonia (R01244, EC 3.5.4.2). Catalysed by adenine deaminase: BB934_26505, BB934_00930.
Hypoxanthine => IMP. IMP + Diphosphate <=> Hypoxanthine + 5-Phospho-alpha-D-ribose 1-diphosphate (R01132, EC 2.4.2.8). Catalysed by hypoxanthine phosphoribosyltransferase: BB934_14560.
Adenine <=> Deoxyadenosine. Deoxyadenosine + Orthophosphate <=> Adenine + 2-Deoxy-D-ribose 1-phosphate (R02557, EC 2.4.2.1). Catalysed by purine-nucleoside phosphorylase: BB934_17390.
dAMP <=> dADP. ATP + dAMP <=> ADP + dADP (R01547, EC 2.7.4.3). Catalysed by adenylate kinase: BB934_21020, BB934_44755.
dAMP <=> Deoxyadenosine. dAMP + H2O <=> Deoxyadenosine + Orthophosphate (R02088, EC 3.1.3.5, 3.1.3.89). Catalysed by 5'/3'-nucleotidase: BB934_23475; 5'-nucleotidase: BB934_05650; 5'-nucleotidase / UDP-sugar diphosphatase: BB934_09130.
Deoxyinosine <=> Hypoxanthine. Deoxyinosine + Orthophosphate <=> Hypoxanthine + 2-Deoxy-D-ribose 1-phosphate (R02748, EC 2.4.2.1). Catalysed by purine-nucleoside phosphorylase: BB934_17390.
AMP <=> Adenine. AMP + Diphosphate <=> Adenine + 5-Phospho-alpha-D-ribose 1-diphosphate (R00190, EC 2.4.2.7). Catalysed by adenine phosphoribosyltransferase: BB934_18125.
Adenosine <=> Adenine. Adenosine + Orthophosphate <=> Adenine + alpha-D-Ribose 1-phosphate (R01561, EC 2.4.2.1). Catalysed by purine-nucleoside phosphorylase: BB934_17390; purine-nucleoside/S-methyl-5'-thioadenosine phosphorylase / adenosine deaminase: BB934_18260.
Xanthine => Xanthosine 5'-phosphate. Xanthosine 5'-phosphate + Diphosphate <=> Xanthine + 5-Phospho-alpha-D-ribose 1-diphosphate (R02142, EC 2.4.2.22, 2.4.2.8). Catalysed by hypoxanthine phosphoribosyltransferase: BB934_14560; xanthine phosphoribosyltransferase: BB934_20535.
Xanthosine 5'-phosphate => Xanthosine. Xanthosine 5'-phosphate + H2O <=> Xanthosine + Orthophosphate (R02719, EC 3.1.3.5). Catalysed by 5'/3'-nucleotidase: BB934_23475; 5'-nucleotidase / UDP-sugar diphosphatase: BB934_09130.
Xanthosine <=> Xanthine. Xanthosine + Orthophosphate <=> Xanthine + alpha-D-Ribose 1-phosphate (R02297, EC 2.4.2.1). Catalysed by purine-nucleoside phosphorylase: BB934_17390.
(S)-Allantoin <=> (R)(-)-Allantoin (R03925, EC 5.1.99.3). Catalysed by allantoin racemase: BB934_34295, BB934_32515.
Allantoate => (S)-Ureidoglycine. Allantoate + H2O <=> (S)-Ureidoglycine + Ammonia + CO2 (R02423, EC 3.5.3.9). Catalysed by allantoate deiminase: BB934_10625.
(S)-Ureidoglycolate <=> Urea + Glyoxylate. (S)-Ureidoglycolate <=> Glyoxylate + Urea (R00776, EC 4.3.2.3). Catalysed by ureidoglycolate lyase: BB934_30595.
Urea => HCO3- + Ammonia. Urea + 2 H2O <=> HCO3- + 2 Ammonia (R13420, EC 3.5.1.5). Catalysed by urease subunit alpha: BB934_19935; urease subunit gamma/beta: BB934_19930.
Oxamate => Oxalate + Ammonia. Oxamate + H2O <=> Oxalate + Ammonia (R11617, EC 3.5.1.126). Catalysed by oxamate amidohydrolase: BB934_09160.
ATP => AMP. ATP + H2O <=> AMP + Diphosphate (R00087, EC 3.6.1.9). Catalysed by nucleoside triphosphate diphosphatase: BB934_00020.
ATP => 3',5'-Cyclic AMP. ATP <=> 3',5'-Cyclic AMP + Diphosphate (R00089, EC 4.6.1.1). Catalysed by adenylate cyclase: BB934_04755, BB934_40155, BB934_40470, BB934_23870, BB934_40735, BB934_29810, BB934_29445, BB934_24795, BB934_29225, BB934_25705, BB934_02850, BB934_07460, BB934_07510, BB934_11960, BB934_37595, BB934_37685, BB934_03130, BB934_03135, BB934_07540, BB934_07560, BB934_25810, BB934_03230, BB934_26150, BB934_30695, BB934_38580, BB934_34965, BB934_35175, BB934_35180, BB934_26880, BB934_35195, BB934_35200, BB934_44775, BB934_19595, BB934_28650, BB934_24815, BB934_30080, BB934_30285, BB934_34135, BB934_34205, BB934_13675, BB934_09860, BB934_40605, BB934_06165, BB934_06390, BB934_29670, BB934_37380, BB934_37530, BB934_30505, BB934_13060, BB934_35285, BB934_44770, BB934_42510, BB934_04790, BB934_16345, BB934_03380, BB934_12650, BB934_34760, BB934_37715, BB934_18730, BB934_18755, BB934_40180, BB934_36605, BB934_06280, BB934_24560, BB934_29060.
Guanine => GMP. GMP + Diphosphate <=> Guanine + 5-Phospho-alpha-D-ribose 1-diphosphate (R01229, EC 2.4.2.22, 2.4.2.8). Catalysed by hypoxanthine phosphoribosyltransferase: BB934_14560; xanthine phosphoribosyltransferase: BB934_20535.
dGTP => dGMP. dGTP + H2O <=> dGMP + Diphosphate (R01855, EC 3.6.1.-). Catalysed by XTP/dITP diphosphohydrolase: BB934_16960.
dGMP <=> Deoxyguanosine. dGMP + H2O <=> Deoxyguanosine + Orthophosphate (R01968, EC 3.1.3.5, 3.1.3.89). Catalysed by 5'/3'-nucleotidase: BB934_23475; 5'-nucleotidase: BB934_05650; 5'-nucleotidase / UDP-sugar diphosphatase: BB934_09130.
dGMP <=> dGDP. ATP + dGMP <=> ADP + dGDP (R02090, EC 2.7.4.8). Catalysed by guanylate kinase: BB934_22700.
N6-Succino-2-amino-2'-deoxyadenylate => dZMP. N6-Succino-2-amino-2'-deoxyadenylate <=> dZMP + Fumarate (R12851, EC 4.3.2.2). Catalysed by adenylosuccinate lyase: BB934_20415.
dZMP => dZDP. dZMP + ATP <=> dZDP + ADP (R12852, EC 2.7.4.8). Catalysed by guanylate kinase: BB934_22700.
dZDP => dZTP. dZDP + ATP <=> dZTP + ADP (R12853, EC 2.7.4.6). Catalysed by nucleoside-diphosphate kinase: BB934_23280.
Deoxyguanosine <=> Guanine. Deoxyguanosine + Orthophosphate <=> Guanine + 2-Deoxy-D-ribose 1-phosphate (R01969, EC 2.4.2.1). Catalysed by purine-nucleoside phosphorylase: BB934_17390.
dGTP => Deoxyguanosine. dGTP + H2O <=> Deoxyguanosine + Triphosphate (R01856, EC 3.1.5.1). Catalysed by dGTPase: BB934_23420.
GTP => GMP. GTP + H2O <=> GMP + Diphosphate (R00426, EC 3.6.1.9). Catalysed by nucleoside triphosphate diphosphatase: BB934_00020.
GTP => Guanosine 3'-diphosphate 5'-triphosphate. ATP + GTP <=> AMP + Guanosine 3'-diphosphate 5'-triphosphate (R00429, EC 2.7.6.5). Catalysed by GTP diphosphokinase / guanosine-3',5'-bis(diphosphate) 3'-diphosphatase: BB934_04000, BB934_03920, BB934_22660.
Guanosine 3'-diphosphate 5'-triphosphate <=> Guanosine 3',5'-bis(diphosphate). Guanosine 3'-diphosphate 5'-triphosphate + H2O <=> Guanosine 3',5'-bis(diphosphate) + Orthophosphate (R03409, EC 3.6.1.11, 3.6.1.40). Catalysed by exopolyphosphatase / guanosine-5'-triphosphate,3'-diphosphate pyrophosphatase: BB934_26640, BB934_23335.
Guanosine 3',5'-bis(diphosphate) <=> GDP. Guanosine 3',5'-bis(diphosphate) + H2O <=> GDP + Diphosphate (R00336, EC 3.1.7.2). Catalysed by GTP diphosphokinase / guanosine-3',5'-bis(diphosphate) 3'-diphosphatase: BB934_04000, BB934_03920, BB934_22660.
GTP => 3',5'-Cyclic GMP. GTP <=> 3',5'-Cyclic GMP + Diphosphate (R00434, EC 4.6.1.1). Catalysed by adenylate cyclase: BB934_04755, BB934_40155, BB934_40470, BB934_23870, BB934_40735, BB934_29810, BB934_29445, BB934_24795, BB934_29225, BB934_25705, BB934_02850, BB934_07460, BB934_07510, BB934_11960, BB934_37595, BB934_37685, BB934_03130, BB934_03135, BB934_07540, BB934_07560, BB934_25810, BB934_03230, BB934_26150, BB934_30695, BB934_38580, BB934_34965, BB934_35175, BB934_35180, BB934_26880, BB934_35195, BB934_35200, BB934_44775, BB934_19595, BB934_28650, BB934_24815, BB934_30080, BB934_30285, BB934_34135, BB934_34205, BB934_13675, BB934_09860, BB934_40605, BB934_06165, BB934_06390, BB934_29670, BB934_37380, BB934_37530, BB934_30505, BB934_13060, BB934_35285, BB934_44770, BB934_42510, BB934_04790, BB934_16345, BB934_03380, BB934_12650, BB934_34760, BB934_37715, BB934_18730, BB934_18755, BB934_40180, BB934_36605, BB934_06280, BB934_24560, BB934_29060.
IDP <=> ITP. ATP + IDP <=> ADP + ITP (R00722, EC 2.7.4.6). Catalysed by nucleoside-diphosphate kinase: BB934_23280.
ITP => IMP. ITP + H2O <=> IMP + Diphosphate (R00720, EC 3.6.1.66). Catalysed by XTP/dITP diphosphohydrolase: BB934_16960; nucleoside triphosphate diphosphatase: BB934_00020.
ADP-ribose => D-Ribose 5-phosphate. ADP-ribose + H2O <=> AMP + D-Ribose 5-phosphate (R01054, EC 3.6.1.13, 3.6.1.-). Catalysed by ADP-ribose diphosphatase: BB934_15760.
alpha-D-Ribose 1-phosphate <=> D-Ribose 5-phosphate (R01057, EC 5.4.2.2, 5.4.2.7). Catalysed by phosphoglucomutase: BB934_10370; phosphopentomutase: BB934_17450.
XTP => Xanthosine 5'-phosphate. XTP + H2O <=> Xanthosine 5'-phosphate + Diphosphate (R02720, EC 3.6.1.66). Catalysed by XTP/dITP diphosphohydrolase: BB934_16960.
dIDP <=> dITP. ATP + dIDP <=> ADP + dITP (R03530, EC 2.7.4.6). Catalysed by nucleoside-diphosphate kinase: BB934_23280.
dITP => 2'-Deoxyinosine 5'-phosphate. dITP + H2O <=> 2'-Deoxyinosine 5'-phosphate + Diphosphate (R03531, EC 3.6.1.66). Catalysed by XTP/dITP diphosphohydrolase: BB934_16960.
2',3'-Cyclic AMP => 3'-AMP. 2',3'-Cyclic AMP + H2O <=> 3'-AMP (R03537, EC 3.1.4.16). Catalysed by 2',3'-cyclic-nucleotide 2'-phosphodiesterase / 3'-nucleotidase: cpdB (BB934_14575); 2',3'-cyclic-nucleotide 2'-phosphodiesterase: BB934_08750.
3'-AMP => Adenosine. 3'-AMP + H2O <=> Adenosine + Orthophosphate (R01562, EC 3.1.3.6). Catalysed by 2',3'-cyclic-nucleotide 2'-phosphodiesterase / 3'-nucleotidase: cpdB; 5'/3'-nucleotidase: BB934_23475.
2',3'-Cyclic GMP => Guanosine 3'-phosphate. 2',3'-Cyclic GMP + H2O <=> Guanosine 3'-phosphate (R05135, EC 3.1.4.16). Catalysed by 2',3'-cyclic-nucleotide 2'-phosphodiesterase / 3'-nucleotidase: cpdB; 2',3'-cyclic-nucleotide 2'-phosphodiesterase: BB934_08750.
Guanosine 3'-phosphate => Guanosine. Guanosine 3'-phosphate + H2O <=> Guanosine + Orthophosphate (R02148, EC 3.1.3.6). Catalysed by 2',3'-cyclic-nucleotide 2'-phosphodiesterase / 3'-nucleotidase: cpdB; 5'/3'-nucleotidase: BB934_23475.

This pathway is Purine metabolism - Microvirga ossetica.
KEGG pathway moc00230
Class: Metabolism > Nucleotide metabolism

Modules complete in this genome
De novo purine biosynthesis, PRPP + glutamine => IMP (M00048)
Adenine ribonucleotide biosynthesis, IMP => ADP,ATP (M00049)
Guanine ribonucleotide biosynthesis, IMP => GDP,GTP (M00050)
PRPP biosynthesis, ribose-5P => PRPP (M00005)
Guanine ribonucleotide degradation, GMP => Urate (M00959)
Adenine ribonucleotide degradation, AMP => Urate (M00958)
